Organism: Zostera marina
Source: MapMan bin assignment (PLAZA 5.0)

Genes assigned to this bin (7):
Zosma03g01830, Zosma03g05480, Zosma03g32400, Zosma05g04760, Zosma06g22820, Zosma19g00240, Zosma19g00260

MapMan bin: Solute transport > carrier-mediated transport > MFS superfamily > SP family > monosaccharide transporter (STP)
Identifier: 24.2.2.1.6
Parent bin: Solute transport > carrier-mediated transport > MFS superfamily > SP family
